OGLUM09G19710 targets
Oryza glumaepatula, PlantRegMap

Method: promoter scan with the factor's binding motif, no further support

Genes with the motif in their promoter (1123):
OGLUM03G41010, OGLUM10G04220, OGLUM12G14150, OGLUM06G02810, OGLUM09G04980, EPlOGLuG00000000943, OGLUM03G02210, OGLUM05G26490, OGLUM02G21310, OGLUM01G27930, OGLUM01G43200, OGLUM07G22170, OGLUM07G04410, OGLUM04G05150, OGLUM03G40360, OGLUM08G15540, OGLUM07G10240, OGLUM09G14340, OGLUM04G17560, OGLUM10G14360, OGLUM09G05530, OGLUM02G27860, OGLUM10G14940, OGLUM03G34810, OGLUM02G03110,
OGLUM05G25810, OGLUM07G11780, OGLUM05G14330, OGLUM01G14650, OGLUM01G25890, OGLUM02G19560, OGLUM05G29420, EPlOGLuG00000000646, OGLUM09G09020, OGLUM03G04480, OGLUM05G28180, OGLUM07G04040, OGLUM05G17070, OGLUM06G08720, OGLUM05G22480, OGLUM01G50150, OGLUM09G00260, OGLUM02G38790, OGLUM03G35920, EPlOGLuG00000003416, OGLUM01G36470, OGLUM08G15610, OGLUM08G13320, OGLUM11G21550, OGLUM10G17810,
OGLUM06G05060, OGLUM06G19970, OGLUM04G23130, OGLUM07G25350, OGLUM04G28320, OGLUM03G27820, OGLUM12G12700, OGLUM10G07170, OGLUM03G20640, OGLUM11G00460, OGLUM02G11630, OGLUM01G10510, OGLUM01G24270, OGLUM10G11630, OGLUM08G19020, OGLUM09G05950, OGLUM12G13300, EPlOGLuG00000001644, OGLUM12G10330, OGLUM09G20390, OGLUM06G10050, OGLUM05G24200, OGLUM04G16410, OGLUM01G15710, OGLUM06G05640,
EPlOGLuG00000002043, OGLUM05G03180, OGLUM10G07500, OGLUM12G16790, OGLUM04G25610, OGLUM04G19480, OGLUM07G26940, OGLUM06G23100, OGLUM08G08880, OGLUM08G05490, OGLUM07G17540, OGLUM11G05190, OGLUM07G18290, OGLUM07G10590, OGLUM01G18910, OGLUM07G23470, OGLUM01G10400, OGLUM08G09020, OGLUM04G13720, EPlOGLuG00000001431, OGLUM11G05690, OGLUM07G00060, OGLUM03G11980, EPlOGLuG00000003183, OGLUM04G03640,
OGLUM09G01380, OGLUM01G23590, OGLUM08G01310, OGLUM03G39160, OGLUM12G08920, OGLUM09G07550, OGLUM02G11170, OGLUM04G03780, OGLUM12G13520, OGLUM06G17960, OGLUM05G06520, OGLUM09G14100, OGLUM09G12960, OGLUM02G11640, OGLUM04G05440, EPlOGLuG00000001645, OGLUM01G19710, OGLUM10G14240, EPlOGLuG00000003243, OGLUM02G15120, OGLUM11G14310, OGLUM06G24280, OGLUM03G36890, OGLUM03G09950, OGLUM01G14560,
OGLUM06G08690, OGLUM02G10600, OGLUM08G21640, OGLUM07G22080, OGLUM05G27720, EPlOGLuG00000000557, OGLUM10G05940, OGLUM01G01690, OGLUM09G16960, OGLUM12G04770, OGLUM01G28550, OGLUM06G29370, OGLUM07G07620, OGLUM02G22750, OGLUM07G22410, OGLUM11G21380, OGLUM11G16110, OGLUM01G19750, OGLUM01G49760, OGLUM01G05410, OGLUM11G16860, OGLUM07G16720, OGLUM06G06540, EPlOGLuG00000000571, EPlOGLuG00000003161,
OGLUM08G04550, OGLUM09G11420, OGLUM08G04430, EPlOGLuG00000003463, OGLUM03G35930, OGLUM11G03300, OGLUM02G17450, OGLUM01G11270, OGLUM05G04290, OGLUM06G18380, OGLUM02G32030, OGLUM01G32130, OGLUM05G22230, OGLUM02G03900, OGLUM09G16820, OGLUM07G08690, OGLUM07G07200, OGLUM03G21640, OGLUM12G19600, OGLUM06G28630, EPlOGLuG00000002054, OGLUM07G04290, OGLUM01G11130, OGLUM11G18720, OGLUM07G01900,
OGLUM03G33920, OGLUM05G19070, OGLUM03G05140, OGLUM01G43970, EPlOGLuG00000001962, OGLUM11G11800, OGLUM06G13080, OGLUM09G06280, OGLUM07G12130, OGLUM05G27780, OGLUM03G13890, OGLUM01G27570, OGLUM01G34670, OGLUM01G29900, OGLUM03G36080, OGLUM11G06470, OGLUM09G03260, OGLUM03G30260, OGLUM04G21300, OGLUM05G29130, OGLUM01G15050, OGLUM07G09110, OGLUM10G18690, OGLUM01G42980, OGLUM05G29220,
OGLUM11G05310, OGLUM11G15790, OGLUM05G24750, OGLUM01G39590, OGLUM06G26990, OGLUM11G07940, OGLUM05G10190, OGLUM07G03150, OGLUM02G38040, OGLUM02G21440, OGLUM01G20650, OGLUM01G47870, OGLUM03G37760, OGLUM08G23370, OGLUM07G16020, OGLUM10G15320, OGLUM03G18090, OGLUM01G33490, OGLUM07G12400, OGLUM03G39240, OGLUM02G20680, OGLUM04G06390, OGLUM03G34240, OGLUM01G31530, OGLUM05G21620,
OGLUM02G11560, OGLUM07G12700, OGLUM11G20530, OGLUM09G03770, OGLUM01G01970, OGLUM04G29050, OGLUM05G06250, OGLUM08G12160, OGLUM02G25320, OGLUM02G38570, EPlOGLuG00000002007, OGLUM04G10730, OGLUM08G15330, OGLUM01G07560, OGLUM02G24120, OGLUM09G15110, EPlOGLuG00000001925, EPlOGLuG00000002630, OGLUM06G06150, OGLUM03G40550, OGLUM01G43110, OGLUM03G05520, EPlOGLuG00000001446, OGLUM01G34590, OGLUM11G16190,
OGLUM06G18100, EPlOGLuG00000000905, OGLUM10G04770, OGLUM01G08780, OGLUM08G23470, EPlOGLuG00000002143, OGLUM03G13270, OGLUM08G04490, OGLUM02G12170, OGLUM06G25090, OGLUM02G39340, OGLUM02G08460, OGLUM01G14030, OGLUM12G13570, OGLUM02G19830, OGLUM09G07500, OGLUM02G29150, OGLUM04G30120, OGLUM04G08850, OGLUM03G30020, OGLUM02G16990, OGLUM02G07820, OGLUM05G11940, OGLUM03G13430, OGLUM05G02500,
OGLUM12G03220, OGLUM06G09120, EPlOGLuG00000003369, OGLUM06G17710, OGLUM11G05680, OGLUM10G16950, OGLUM02G22590, OGLUM12G21810, OGLUM02G19790, OGLUM01G25170, OGLUM03G34930, OGLUM03G11380, OGLUM10G01920, OGLUM07G21510, OGLUM05G19020, OGLUM05G28680, OGLUM08G12940, OGLUM02G14170, OGLUM02G38400, OGLUM04G25210, OGLUM03G25810, OGLUM10G09910, OGLUM11G16700, OGLUM11G13360, OGLUM09G17100,
OGLUM06G20040, OGLUM03G36580, OGLUM01G30560, OGLUM07G11510, OGLUM04G08900, OGLUM05G00600, OGLUM10G04210, OGLUM05G07750, OGLUM02G11340, EPlOGLuG00000000218, OGLUM07G10580, OGLUM12G04570, OGLUM01G46160, EPlOGLuG00000000352, OGLUM11G06950, OGLUM01G40750, OGLUM01G44630, OGLUM05G15680, OGLUM10G02200, OGLUM05G12190, OGLUM01G28560, OGLUM05G05530, EPlOGLuG00000000618, OGLUM02G27930, OGLUM11G05440,
OGLUM06G19400, OGLUM02G00950, OGLUM08G23630, OGLUM05G00450, OGLUM06G22780, OGLUM03G05960, OGLUM11G14490, OGLUM01G44270, EPlOGLuG00000001847, OGLUM03G26290, OGLUM05G19030, OGLUM02G26060, OGLUM01G04590, OGLUM12G03910, OGLUM11G12150, OGLUM10G01050, OGLUM10G09180, OGLUM04G29560, OGLUM11G11690, OGLUM10G18900, OGLUM04G02890, OGLUM11G03840, OGLUM02G39310, OGLUM04G11970, OGLUM01G22310,
OGLUM12G07180, OGLUM03G40870, OGLUM02G03600, OGLUM02G12230, OGLUM04G16420, EPlOGLuG00000003393, OGLUM09G02400, OGLUM07G12080, OGLUM02G12660, OGLUM02G36620, OGLUM12G19080, OGLUM04G21800, OGLUM07G23280, OGLUM12G10460, OGLUM07G17160, OGLUM02G35980, OGLUM06G16040, OGLUM08G22420, OGLUM08G23400, OGLUM12G02640, OGLUM03G14180, OGLUM03G35040, OGLUM03G34540, OGLUM05G22960, OGLUM03G19640,
OGLUM02G10220, OGLUM02G21220, OGLUM03G16100, OGLUM01G24800, OGLUM06G00060, OGLUM05G01280, OGLUM06G00950, OGLUM08G01430, OGLUM06G21360, EPlOGLuG00000002466, OGLUM05G15530, OGLUM08G13310, OGLUM06G28800, OGLUM03G33080, OGLUM01G13330, OGLUM01G27160, OGLUM07G03450, OGLUM03G30530, OGLUM08G04900, OGLUM05G08490, OGLUM02G33120, OGLUM12G00400, OGLUM03G14970, OGLUM09G18180, OGLUM01G33290,
OGLUM10G07280, EPlOGLuG00000002653, OGLUM12G15220, OGLUM02G16680, OGLUM10G11680, OGLUM04G29180, OGLUM01G24420, OGLUM02G24440, OGLUM05G05070, OGLUM05G12170, OGLUM08G13950, OGLUM03G29810, OGLUM06G09660, OGLUM11G19690, OGLUM07G13010, OGLUM08G00380, OGLUM11G03700, OGLUM10G01740, OGLUM05G25670, OGLUM09G16970, OGLUM05G04630, OGLUM01G18270, OGLUM09G07370, OGLUM12G02440, OGLUM05G22380,
EPlOGLuG00000002523, OGLUM01G09550, OGLUM10G11040, OGLUM11G18110, OGLUM03G11540, OGLUM03G04700, OGLUM01G46340, OGLUM08G00410, OGLUM07G09010, OGLUM01G06820, OGLUM11G05020, OGLUM04G02040, OGLUM05G01430, OGLUM01G20400, OGLUM06G05040, OGLUM10G10060, OGLUM03G10240, OGLUM01G12400, OGLUM07G21590, OGLUM07G05870, OGLUM07G04710, OGLUM08G05260, OGLUM03G25210, OGLUM06G13690, OGLUM11G14440,
OGLUM11G16010, OGLUM12G06610, OGLUM05G15500, OGLUM06G28500, OGLUM03G03580, OGLUM10G12320, OGLUM12G13600, OGLUM05G16380, OGLUM06G08910, OGLUM03G39500, EPlOGLuG00000000160, OGLUM04G30190, OGLUM04G12250, OGLUM06G13470, OGLUM06G27080, OGLUM08G09780, OGLUM07G19070, EPlOGLuG00000001533, OGLUM08G04990, OGLUM03G16940, OGLUM11G12260, OGLUM03G02900, OGLUM06G23270, OGLUM11G17530, OGLUM04G19050,
OGLUM05G09040, OGLUM03G01940, OGLUM01G16270, OGLUM07G13930, OGLUM07G24100, EPlOGLuG00000000605, OGLUM03G27660, OGLUM03G24440, OGLUM01G15600, OGLUM12G09070, EPlOGLuG00000000396, OGLUM06G29010, OGLUM05G26010, OGLUM12G12000, OGLUM08G13100, OGLUM01G10960, OGLUM03G14740, OGLUM01G08050, OGLUM05G07600, OGLUM02G28760, OGLUM02G23820, OGLUM03G36360, OGLUM03G22240, OGLUM03G22850, OGLUM01G16930,
OGLUM07G23590, EPlOGLuG00000001451, OGLUM05G20630, OGLUM04G18850, OGLUM05G03830, OGLUM11G00910, OGLUM05G13880, OGLUM02G13330, OGLUM01G49600, OGLUM09G17770, OGLUM11G12910, OGLUM10G19180, OGLUM11G17490, OGLUM02G07970, OGLUM07G18680, OGLUM01G24360, OGLUM07G06450, OGLUM08G08800, OGLUM09G16370, OGLUM02G06880, OGLUM12G08590, OGLUM04G28070, OGLUM10G19640, OGLUM05G01250, EPlOGLuG00000003334,
EPlOGLuG00000000847, OGLUM03G31820, OGLUM07G06010, OGLUM10G05480, OGLUM03G17330, OGLUM12G18110, OGLUM02G21050, OGLUM06G14270, OGLUM03G19020, EPlOGLuG00000000408, EPlOGLuG00000000910, OGLUM12G04820, OGLUM02G32820, OGLUM05G04970, EPlOGLuG00000003092, OGLUM11G08320, OGLUM09G03400, OGLUM10G09610, OGLUM02G34580, EPlOGLuG00000000484, OGLUM03G35640, OGLUM08G14370, OGLUM04G12780, OGLUM01G33160, OGLUM04G26960,
OGLUM06G09250, OGLUM04G10570, OGLUM05G15860, OGLUM11G13330, OGLUM06G26750, OGLUM02G26290, OGLUM03G29400, OGLUM06G24920, OGLUM06G18660, OGLUM09G11630, EPlOGLuG00000001894, OGLUM05G11340, OGLUM01G00380, OGLUM11G10160, OGLUM04G15330, OGLUM08G03870, OGLUM06G09060, OGLUM07G12230, OGLUM04G30480, EPlOGLuG00000001073, OGLUM08G18230, OGLUM10G07960, OGLUM06G13440, OGLUM08G21200, OGLUM11G21980,
OGLUM01G07300, OGLUM01G07180, OGLUM08G01160, OGLUM03G21230, OGLUM05G04450, EPlOGLuG00000002554, OGLUM02G11370, OGLUM05G04680, OGLUM06G03750, OGLUM02G06850, OGLUM07G02360, EPlOGLuG00000002111, OGLUM09G19100, OGLUM01G14590, OGLUM12G11840, OGLUM03G10840, OGLUM02G07670, OGLUM06G04380, OGLUM05G07370, EPlOGLuG00000000742, OGLUM07G03650, OGLUM04G27660, OGLUM03G16760, OGLUM02G00570, OGLUM11G02520,
EPlOGLuG00000000611, OGLUM05G00920, OGLUM05G17940, OGLUM01G06340, OGLUM07G12540, OGLUM01G00510, OGLUM04G05430, OGLUM02G00940, OGLUM02G30290, OGLUM02G01800, EPlOGLuG00000001526, OGLUM01G30930, OGLUM01G46440, OGLUM05G07860, OGLUM03G03420, OGLUM12G11110, OGLUM03G03680, OGLUM07G16330, OGLUM11G02000, OGLUM03G18650, EPlOGLuG00000003521, OGLUM09G03440, OGLUM06G12350, OGLUM07G11460, OGLUM01G05900,
OGLUM01G26130, OGLUM06G12870, OGLUM11G03750, EPlOGLuG00000002544, OGLUM10G03390, OGLUM10G00400, OGLUM03G28420, OGLUM08G03200, OGLUM01G20420, OGLUM02G13250, OGLUM11G03650, OGLUM03G07350, OGLUM03G24450, OGLUM04G29670, OGLUM02G20940, OGLUM09G20180, OGLUM09G15510, OGLUM12G13700, OGLUM03G03180, OGLUM04G24310, OGLUM10G01940, OGLUM10G10700, OGLUM03G01190, OGLUM04G24980, OGLUM08G24160,
EPlOGLuG00000003342, OGLUM07G11170, OGLUM12G07370, OGLUM08G24720, OGLUM01G45570, OGLUM07G18610, OGLUM11G08000, OGLUM10G07400, OGLUM09G09280, OGLUM11G05090, OGLUM12G13320, OGLUM11G05000, OGLUM03G04180, OGLUM02G21090, OGLUM06G29100, OGLUM06G08960, EPlOGLuG00000002079, OGLUM02G16830, OGLUM12G02020, OGLUM01G12650, OGLUM11G20090, OGLUM01G11380, OGLUM08G10900, OGLUM06G26170, OGLUM04G30100,
EPlOGLuG00000001557, OGLUM04G16490, OGLUM09G03140, OGLUM11G18130, OGLUM02G05160, OGLUM06G18350, OGLUM12G18430, OGLUM01G05670, EPlOGLuG00000001054, OGLUM12G15300, OGLUM01G00430, OGLUM01G02560, EPlOGLuG00000000433, OGLUM07G22030, OGLUM11G19400, OGLUM01G14570, OGLUM09G15270, OGLUM12G14660, OGLUM11G07190, EPlOGLuG00000001394, OGLUM05G03760, OGLUM04G01030, OGLUM05G22970, OGLUM03G30950, OGLUM04G16690,
OGLUM02G29130, OGLUM11G02780, OGLUM02G03160, EPlOGLuG00000003554, OGLUM09G18530, OGLUM03G15690, OGLUM09G13110, OGLUM04G13020, OGLUM08G08650, OGLUM08G16610, OGLUM03G22300, OGLUM03G01070, OGLUM04G07820, OGLUM05G29560, OGLUM07G22940, OGLUM06G19810, OGLUM01G14390, OGLUM01G22120, OGLUM12G20140, OGLUM03G39140, EPlOGLuG00000000391, OGLUM03G34120, OGLUM12G05920, OGLUM05G20700, OGLUM06G23640,
OGLUM06G24220, OGLUM09G14410, OGLUM06G29410, OGLUM02G26140, OGLUM05G19420, OGLUM04G02090, OGLUM01G10170, OGLUM03G28560, OGLUM07G25530, OGLUM04G14570, OGLUM05G07580, OGLUM06G05630, OGLUM11G15630, OGLUM01G43630, EPlOGLuG00000002932, OGLUM05G06650, OGLUM01G37510, OGLUM04G27530, EPlOGLuG00000001477, OGLUM04G15190, OGLUM07G10180, OGLUM05G07410, OGLUM08G11060, OGLUM06G19260, OGLUM12G08290,
OGLUM03G38330, OGLUM02G12570, OGLUM03G21290, OGLUM01G32480, OGLUM06G13190, OGLUM04G21050, OGLUM07G00700, OGLUM02G32010, OGLUM07G07260, OGLUM05G01660, OGLUM02G09910, OGLUM04G27330, OGLUM09G13400, OGLUM04G22370, OGLUM01G14580, OGLUM02G28850, OGLUM05G00800, OGLUM03G41390, OGLUM08G20510, OGLUM08G11210, OGLUM02G07050, OGLUM02G02610, OGLUM02G06320, OGLUM05G19990, OGLUM08G01190,
OGLUM04G21510, OGLUM11G10470, OGLUM02G38250, OGLUM08G03140, OGLUM02G21400, OGLUM08G05740, OGLUM01G20440, OGLUM06G12220, EPlOGLuG00000003016, OGLUM03G36570, OGLUM02G10630, OGLUM02G05380, OGLUM02G19800, OGLUM10G09240, OGLUM06G05740, OGLUM04G08180, OGLUM03G19100, OGLUM12G11850, OGLUM06G12900, OGLUM10G02340, EPlOGLuG00000003003, OGLUM02G29770, OGLUM09G06330, EPlOGLuG00000000419, OGLUM06G05080,
OGLUM11G15140, OGLUM07G21690, OGLUM07G16360, EPlOGLuG00000002518, OGLUM02G28730, OGLUM08G22700, OGLUM04G30180, OGLUM01G32930, OGLUM08G03830, OGLUM12G00620, OGLUM09G08350, OGLUM02G37460, OGLUM07G16640, OGLUM02G05220, OGLUM01G28970, OGLUM01G13980, OGLUM07G03430, OGLUM10G04920, OGLUM12G14970, OGLUM06G25720, OGLUM03G37670, OGLUM07G24590, OGLUM05G08830, OGLUM01G11780, OGLUM07G00940,
OGLUM02G22990, OGLUM11G20030, EPlOGLuG00000001711, OGLUM05G03160, OGLUM12G06250, OGLUM08G18140, OGLUM01G41970, OGLUM08G24130, OGLUM01G24870, OGLUM12G20610, OGLUM06G25490, OGLUM11G18820, EPlOGLuG00000000135, OGLUM12G20970, OGLUM05G12870, OGLUM06G00620, EPlOGLuG00000001172, OGLUM01G01650, OGLUM06G21970, EPlOGLuG00000002538, OGLUM01G00610, OGLUM01G47290, OGLUM12G10340, OGLUM01G15880, OGLUM05G00570,
OGLUM07G00230, OGLUM07G14140, OGLUM07G20160, OGLUM12G18680, OGLUM03G14870, OGLUM02G14740, OGLUM03G33260, OGLUM09G00020, EPlOGLuG00000003280, OGLUM01G27860, OGLUM12G16610, OGLUM01G01440, OGLUM06G15290, OGLUM03G06030, OGLUM03G07820, OGLUM03G40510, OGLUM10G18140, OGLUM01G30740, OGLUM09G14990, OGLUM06G22690, OGLUM07G01910, OGLUM04G09320, OGLUM04G12620, OGLUM03G29180, OGLUM03G36560,
OGLUM10G08390, OGLUM07G18950, OGLUM05G05250, OGLUM02G31200, OGLUM07G13400, OGLUM03G12970, OGLUM11G11260, OGLUM12G02450, OGLUM10G07180, OGLUM04G29360, OGLUM01G04760, OGLUM07G15980, OGLUM04G16590, OGLUM02G26840, OGLUM06G09330, OGLUM12G01240, EPlOGLuG00000002733, OGLUM07G04540, OGLUM01G43980, OGLUM03G39120, OGLUM01G39050, OGLUM04G02990, OGLUM01G24490, OGLUM01G49250, OGLUM09G03070,
EPlOGLuG00000001673, OGLUM09G11930, OGLUM08G12400, OGLUM02G17550, OGLUM11G03130, OGLUM04G13150, OGLUM05G23860, OGLUM02G23990, OGLUM11G22100, OGLUM03G39850, OGLUM03G08180, OGLUM06G27880, OGLUM01G03100, OGLUM07G25750, OGLUM12G08210, OGLUM02G05620, OGLUM01G23030, OGLUM03G06060, OGLUM10G03710, OGLUM04G21190, OGLUM01G22950, OGLUM05G09530, OGLUM01G25280, OGLUM01G31150, OGLUM02G14930,
OGLUM08G22010, OGLUM01G47360, OGLUM01G33810, OGLUM08G15190, EPlOGLuG00000002949, OGLUM10G16620, OGLUM07G27230, OGLUM11G14700, OGLUM04G11560, OGLUM12G16360, OGLUM01G46480, OGLUM01G23110, EPlOGLuG00000001188, OGLUM06G20980, OGLUM05G09460, OGLUM12G03350, OGLUM11G04740, OGLUM08G12420, EPlOGLuG00000002223, OGLUM05G17620, OGLUM03G18610, OGLUM07G18270, OGLUM12G08750, OGLUM03G36640, OGLUM10G09090,
OGLUM05G13490, OGLUM07G27250, EPlOGLuG00000000084, OGLUM08G04970, OGLUM01G06510, OGLUM12G01200, OGLUM01G04340, OGLUM04G11890, OGLUM11G01430, OGLUM03G28190, EPlOGLuG00000002480, OGLUM07G19430, OGLUM08G22100, OGLUM05G29580, OGLUM11G13540, OGLUM11G08460, OGLUM11G01530, OGLUM05G09030, OGLUM08G03420, EPlOGLuG00000001183, OGLUM08G22950, OGLUM03G00160, EPlOGLuG00000001716, OGLUM03G20380, OGLUM10G19890,
OGLUM06G01920, OGLUM02G37670, OGLUM07G13610, OGLUM10G03280, OGLUM02G29650, EPlOGLuG00000001534, OGLUM04G05010, OGLUM04G16300, OGLUM10G08790, OGLUM06G05050, OGLUM12G00690, OGLUM02G02560, EPlOGLuG00000000785, OGLUM06G16590, OGLUM07G01450, OGLUM02G10650, OGLUM01G48500, OGLUM03G35650, OGLUM03G18630, OGLUM01G06260, OGLUM05G13190, OGLUM08G03450, EPlOGLuG00000003221, OGLUM01G24970, OGLUM07G06430,
OGLUM12G11670, OGLUM05G11820, OGLUM11G21580, OGLUM02G22660, EPlOGLuG00000000608, OGLUM12G16030, OGLUM04G14510, OGLUM03G22330, OGLUM06G22710, OGLUM04G05320, OGLUM10G17350, OGLUM11G04010, OGLUM05G29060, OGLUM03G38950, OGLUM06G20870, OGLUM09G02890, OGLUM08G05120, OGLUM03G01300, OGLUM05G28520, OGLUM01G02680, OGLUM05G07130, OGLUM09G17330, OGLUM05G29290, OGLUM04G16100, OGLUM08G15600,
EPlOGLuG00000003340, EPlOGLuG00000000558, OGLUM07G16680, OGLUM10G19870, OGLUM01G13250, OGLUM07G05540, OGLUM01G16450, OGLUM03G21690, OGLUM01G17770, OGLUM03G19470, OGLUM11G12660, OGLUM10G02130, OGLUM04G02920, OGLUM07G24270, OGLUM04G01120, OGLUM05G29340, OGLUM01G20430, OGLUM04G00920, OGLUM09G12840, OGLUM06G11450, OGLUM12G06590, OGLUM07G26000, EPlOGLuG00000002304, OGLUM12G14370, OGLUM11G01380,
OGLUM05G13630, OGLUM04G23180, EPlOGLuG00000001694, OGLUM03G04160, OGLUM02G14540, OGLUM04G10560, OGLUM02G32310, OGLUM12G13170, OGLUM11G05480, OGLUM01G24670, OGLUM12G21450, OGLUM04G17580, OGLUM09G15250, EPlOGLuG00000000215, OGLUM05G28700, OGLUM01G03890, OGLUM07G02090, OGLUM10G06950, EPlOGLuG00000001310, OGLUM04G10700, OGLUM07G14380, OGLUM05G17170, OGLUM11G21270, OGLUM09G04140, OGLUM01G38030,
OGLUM06G01390, OGLUM03G02510, OGLUM09G12400, OGLUM07G11290, OGLUM06G28280, EPlOGLuG00000001449, OGLUM09G16310, OGLUM09G07240, OGLUM05G28030, OGLUM01G18970, OGLUM07G13890, OGLUM08G01870, OGLUM10G12990, OGLUM09G21010, OGLUM09G18350, OGLUM02G11600, OGLUM05G10200, OGLUM06G08260, OGLUM01G31400, OGLUM08G20520, OGLUM11G11950, OGLUM01G03130, EPlOGLuG00000001079, OGLUM11G13440, OGLUM06G25760,
OGLUM06G27670, OGLUM10G08720, EPlOGLuG00000001448, OGLUM07G08620, OGLUM11G09150, OGLUM02G21480, OGLUM04G15870, OGLUM07G11930, EPlOGLuG00000001946, OGLUM09G06550, OGLUM01G37850, OGLUM06G09090, OGLUM06G10390, OGLUM01G45130, OGLUM11G11490, OGLUM11G08780, OGLUM11G09190, OGLUM03G05040, OGLUM01G26160, EPlOGLuG00000000974, OGLUM07G06500, OGLUM01G14860, OGLUM12G18420
